Amino sugar and nucleotide sugar metabolism - Variibacter gotjawalensis
KEGG pathway vgo00520
Organism: Variibacter gotjawalensis (Prokaryotes > Bacteria > Alphaproteobacteria > Variibacter)
Projected from a reference pathway through KEGG orthologs, so not all of it need apply to this organism.
Class: Metabolism > Glycan biosynthesis and metabolism

## UDP-MurNAc biosynthesis, Fru-6P => UDP-MurNAc (module M00995, complete in this genome)
1. D-Fructose 6-phosphate => D-Glucosamine 6-phosphate. L-Glutamine + D-Fructose 6-phosphate <=> L-Glutamate + D-Glucosamine 6-phosphate (R00768, EC 2.6.1.16). Catalysed by glutamine---fructose-6-phosphate transaminase (isomerizing): nodM (GJW-30_1_03192).
2. D-Glucosamine 6-phosphate <=> alpha-D-Glucosamine 1-phosphate. alpha-D-Glucosamine 1-phosphate <=> D-Glucosamine 6-phosphate (R02060, EC 5.4.2.10). Catalysed by phosphoglucosamine mutase: glmM (GJW-30_1_04209).
3. alpha-D-Glucosamine 1-phosphate => N-Acetyl-alpha-D-glucosamine 1-phosphate. Acetyl-CoA + alpha-D-Glucosamine 1-phosphate <=> CoA + N-Acetyl-alpha-D-glucosamine 1-phosphate (R05332, EC 2.3.1.157). Catalysed by bifunctional UDP-N-acetylglucosamine pyrophosphorylase / glucosamine-1-phosphate N-acetyltransferase: glmU (GJW-30_1_03193).
4. N-Acetyl-alpha-D-glucosamine 1-phosphate => UDP-N-acetyl-alpha-D-glucosamine. UTP + N-Acetyl-alpha-D-glucosamine 1-phosphate <=> Diphosphate + UDP-N-acetyl-alpha-D-glucosamine (R00416, EC 2.7.7.23). Catalysed by bifunctional UDP-N-acetylglucosamine pyrophosphorylase / glucosamine-1-phosphate N-acetyltransferase: glmU.
5. UDP-N-acetyl-alpha-D-glucosamine => UDP-N-acetyl-3-(1-carboxyvinyl)-D-glucosamine. Phosphoenolpyruvate + UDP-N-acetyl-alpha-D-glucosamine <=> UDP-N-acetyl-3-(1-carboxyvinyl)-D-glucosamine + Orthophosphate (R00660, EC 2.5.1.7). Catalysed by UDP-N-acetylglucosamine 1-carboxyvinyltransferase: murA (GJW-30_1_00982).
6. UDP-N-acetyl-3-(1-carboxyvinyl)-D-glucosamine => UDP-N-acetylmuramate. UDP-N-acetylmuramate + NAD+ <=> UDP-N-acetyl-3-(1-carboxyvinyl)-D-glucosamine + NADH + H+ (R03191, EC 1.3.1.98). Catalysed by UDP-N-acetylmuramate dehydrogenase: murB (GJW-30_1_01846). Alternatively: UDP-N-acetylmuramate + NADP+ <=> UDP-N-acetyl-3-(1-carboxyvinyl)-D-glucosamine + NADPH + H+ (R03192, EC 1.3.1.98). Catalysed by UDP-N-acetylmuramate dehydrogenase: murB.

## UDP-Glc biosynthesis, Glc => UDP-Glc (module M00549, complete in this genome)
1. alpha-D-Glucose => alpha-D-Glucose 6-phosphate. ATP + alpha-D-Glucose <=> ADP + alpha-D-Glucose 6-phosphate (R01786, EC 2.7.1.2). Catalysed by glucokinase: glk (GJW-30_1_00330).
2. alpha-D-Glucose 6-phosphate <=> D-Glucose 1-phosphate. D-Glucose 1-phosphate <=> alpha-D-Glucose 6-phosphate (R00959, EC 5.4.2.2). Catalysed by phosphomannomutase / phosphoglucomutase: algC (GJW-30_1_00688).
3. D-Glucose 1-phosphate <=> UDP-glucose. UTP + D-Glucose 1-phosphate <=> Diphosphate + UDP-glucose (R00289, EC 2.7.7.9). Catalysed by UTP--glucose-1-phosphate uridylyltransferase: gtaB (GJW-30_1_02516).

## GDP-D-Rha4N biosynthesis, Fru-6P => GDP-D-Rha4N (module M01006, complete in this genome)
1. D-Fructose 6-phosphate <=> D-Mannose 6-phosphate. D-Mannose 6-phosphate <=> D-Fructose 6-phosphate (R00772, EC 5.3.1.8). Catalysed by mannose-1-phosphate guanylyltransferase / mannose-6-phosphate isomerase: algA (GJW-30_1_01787).
2. D-Mannose 6-phosphate <=> D-Mannose 1-phosphate (R01818, EC 5.4.2.8). Catalysed by phosphomannomutase / phosphoglucomutase: algC.
3. D-Mannose 1-phosphate <=> GDP-mannose. GTP + D-Mannose 1-phosphate <=> Diphosphate + GDP-mannose (R00885, EC 2.7.7.13). Catalysed by mannose-1-phosphate guanylyltransferase / mannose-6-phosphate isomerase: algA.
4. GDP-mannose => GDP-4-dehydro-6-deoxy-D-mannose. GDP-mannose <=> GDP-4-dehydro-6-deoxy-D-mannose + H2O (R00888, EC 4.2.1.47). Catalysed by GDPmannose 4,6-dehydratase: gmd_1 (GJW-30_1_00103), gmd_2 (GJW-30_1_00115).
5. GDP-4-dehydro-6-deoxy-D-mannose => GDP-4-amino-4,6-dideoxy-alpha-D-mannose. GDP-4-amino-4,6-dideoxy-alpha-D-mannose + 2-Oxoglutarate <=> GDP-4-dehydro-6-deoxy-D-mannose + L-Glutamate (R10460, EC 2.6.1.102). Catalysed by perosamine synthetase: epsN (GJW-30_1_00095).

## UDP-MurNAc biosynthesis, anhMurNAc => UDP-MurNAc (module M00996, partly present)
1. 1,6-Anhydro-N-acetyl-beta-muramate => N-Acetylmuramic acid 6-phosphate. ATP + 1,6-Anhydro-N-acetyl-beta-muramate + H2O <=> ADP + N-Acetylmuramic acid 6-phosphate (R12755, EC 2.7.1.170). Catalysed by anhydro-N-acetylmuramic acid kinase: anmK (GJW-30_1_03402).
2. N-Acetylmuramic acid 6-phosphate => N-Acetylmuramate. Reaction R11785. No gene is listed for this step.
3. N-Acetylmuramate => N-Acetylmuramic acid alpha-1-phosphate. N-Acetylmuramate + ATP <=> N-Acetylmuramic acid alpha-1-phosphate + ADP (R11024, EC 2.7.1.221). Catalysed by N-acetylmuramate 1-kinase: tsaE (GJW-30_1_04291).
4. N-Acetylmuramic acid alpha-1-phosphate => UDP-N-acetylmuramate. N-Acetylmuramic acid alpha-1-phosphate + UTP <=> UDP-N-acetylmuramate + Diphosphate (R11025, EC 2.7.7.99). Catalysed by N-acetyl-alpha-D-muramate 1-phosphate uridylyltransferase: hddC (GJW-30_1_04290).

## Further reactions
* UDP-glucose <=> UDP-alpha-D-galactose (R00291, EC 5.1.3.2). Catalysed by UDP-glucose 4-epimerase: galE_3 (GJW-30_1_02192), rfbB_1 (GJW-30_1_02864), rfbB_2 (GJW-30_1_04005).
* N-Acetyl-D-glucosamine => N-Acetyl-alpha-D-glucosamine 1-phosphate. N-Acetyl-D-glucosamine + ATP <=> N-Acetyl-alpha-D-glucosamine 1-phosphate + ADP (R08968, EC 2.7.1.162, 2.7.1.-). Catalysed by N-acetylmuramate 1-kinase: tsaE.
* Chitobiose => N-Acetyl-D-glucosamine. Chitobiose + H2O <=> 2 N-Acetyl-D-glucosamine (R00022, EC 3.2.1.52). Catalysed by beta-N-acetylhexosaminidase: nagZ (GJW-30_1_02882).
* alpha-D-Glucose 6-phosphate <=> beta-D-Fructose 6-phosphate (R02740, EC 5.3.1.9). Catalysed by glucose-6-phosphate isomerase: pgi (GJW-30_1_00818).
* alpha-D-Glucose 6-phosphate <=> D-Fructose 6-phosphate (R13199, EC 5.3.1.9). Catalysed by glucose-6-phosphate isomerase: pgi.
* D-Glucose 1-phosphate <=> CDP-glucose. CTP + D-Glucose 1-phosphate <=> Diphosphate + CDP-glucose (R00956, EC 2.7.7.33). Catalysed by glucose-1-phosphate cytidylyltransferase: rfbF (GJW-30_1_04049).
* D-Glucose 1-phosphate => dTDP-glucose. dTTP + D-Glucose 1-phosphate <=> Diphosphate + dTDP-glucose (R02328, EC 2.7.7.24). Catalysed by glucose-1-phosphate thymidylyltransferase: rmlA (GJW-30_1_00104).
* D-Mannose => D-Mannose 6-phosphate. Protein N(pi)-phospho-L-histidine + D-Mannose <=> Protein histidine + D-Mannose 6-phosphate (R02630, EC 2.7.1.191). Catalysed by mannose PTS system EIIA component: manX (GJW-30_1_01813).

## Modules complete in this genome
* UDP-Glc biosynthesis, Glc => UDP-Glc (M00549)
* UDP-GlcNAc biosynthesis, prokaryotes, Fru-6P => UDP-GlcNAc (M00909)
* UDP-MurNAc biosynthesis, Fru-6P => UDP-MurNAc (M00995)
* GDP-D-Rha4N biosynthesis, Fru-6P => GDP-D-Rha4N (M01006)
* GDP-Man biosynthesis, Fru-6P => GDP-Man (M01000)
